Riboflavin/FAD biosynthesis in Candidatus Trichorickettsia mobilis

Genome GCF_963422225.1 (Alphaproteobacteria); 1 of 12 orthologous groups present.

- RibL, FAD synthase (COG0615; EC 2.7.7.2): R2I74_RS08060 (WP_316355198.1, 150 aa)
  FMN + ATP + H(+) = FAD + diphosphate
Not found in this genome: ribA (COG0807), gch3 (COG2429), ArfB (COG1402), RibD1 (COG0117), RibD2 (COG1985), RibB (COG0108), RibE (COG0054), RibC (COG0307), RibCA (COG1731), RifK (COG1339), RibF1 (COG0196)
